Organism: Salmonella enterica. Proteins placed by automatic annotation (unreviewed entries).

Sub-pathway: N(2)-formyl-N(1)-(5-phospho-D-ribosyl)glycinamide from N(1)-(5-phospho-D-ribosyl)glycinamide (formate route)
Step 1 of 1: phosphoribosylglycinamide formyltransferase 2 (EC 6.3.1.21). Genes: purT (HGB43_10340, A0A8G0F9Y2)
  N(1)-(5-phospho-beta-D-ribosyl)glycinamide + formate + ATP = N(2)-formyl-N(1)-(5-phospho-beta-D-ribosyl)glycinamide + ADP + phosphate + H(+) [RHEA:24829]

Pathway: IMP biosynthesis via de novo pathway (purine metabolism) in Salmonella enterica.
